Pyridoxine 5'-phosphate biosynthesis in Candidatus Photodesmus blepharonis

Class: Cofactor biosynthesis. Proteins placed by automatic annotation (unreviewed entries).

Sub-pathway: pyridoxine 5'-phosphate from D-erythrose 4-phosphate
Step 2 of 5: 4-phosphoerythronate dehydrogenase (EC 1.1.1.290). Genes: pdxB (CF67_03061, A0A084CN45)
  4-phospho-D-erythronate + NAD(+) = (R)-3-hydroxy-2-oxo-4-phosphooxybutanoate + NADH + H(+) [RHEA:18829]
Step 3 of 5: phosphoserine transaminase (EC 2.6.1.52). Genes: serC (CF67_11017, A0A084CPB1)
  4-(phosphooxy)-L-threonine + 2-oxoglutarate = (R)-3-hydroxy-2-oxo-4-phosphooxybutanoate + L-glutamate [RHEA:16573]
  O-phospho-L-serine + 2-oxoglutarate = 3-phosphooxypyruvate + L-glutamate [RHEA:14329]
Step 4 of 5: 4-hydroxythreonine-4-phosphate dehydrogenase (EC 1.1.1.262). Genes: pdxA (CF67_09011, A0A084CM15)
  4-(phosphooxy)-L-threonine + NAD(+) = 3-amino-2-oxopropyl phosphate + CO2 + NADH [RHEA:32275]
Step 5 of 5: pyridoxine 5'-phosphate synthase (EC 2.6.99.2). Genes: pdxJ (CF67_16007, A0A084CNV3)
  3-amino-2-oxopropyl phosphate + 1-deoxy-D-xylulose 5-phosphate = pyridoxine 5'-phosphate + phosphate + 2 H2O + H(+) [RHEA:15265]
